# Cellular respiration > oxidative phosphorylation > NADH dehydrogenase complex > non-core modules > beta subcomplex > component NDUFB2

Organism: Oryza sativa Kitaake
Source: MapMan bin assignment (PLAZA 5.0)

Genes assigned to this bin (2):
- OsKitaake05g017700
- OsKitaake06g289000

Identifier: 2.4.1.4.2.2
Parent bin: Cellular respiration > oxidative phosphorylation > NADH dehydrogenase complex > non-core modules > beta subcomplex
